IMP biosynthesis via de novo pathway in Pseudooceanicola algae

Class: Purine metabolism. Proteins placed by automatic annotation (unreviewed entries).

Sub-pathway: IMP from 5-formamido-1-(5-phospho-D-ribosyl)imidazole-4-carboxamide
Step 1 of 1: IMP cyclohydrolase (EC 3.5.4.10); phosphoribosylaminoimidazolecarboxamide formyltransferase (EC 2.1.2.3). Genes: purH (PSAL_029000, A0A418SG69)
  IMP + H2O = 5-formamido-1-(5-phospho-D-ribosyl)imidazole-4-carboxamide [RHEA:18445]
  (6R)-10-formyltetrahydrofolate + 5-amino-1-(5-phospho-beta-D-ribosyl)imidazole-4-carboxamide = 5-formamido-1-(5-phospho-D-ribosyl)imidazole-4-carboxamide + (6S)-5,6,7,8-tetrahydrofolate [RHEA:22192]

Sub-pathway: N(1)-(5-phospho-D-ribosyl)glycinamide from 5-phospho-alpha-D-ribose 1-diphosphate
Step 1 of 2: amidophosphoribosyltransferase (EC 2.4.2.14). Genes: purF (PSAL_005250, A0A418SF35)
  5-phospho-beta-D-ribosylamine + L-glutamate + diphosphate = 5-phospho-alpha-D-ribose 1-diphosphate + L-glutamine + H2O [RHEA:14905]
Step 2 of 2: phosphoribosylamine--glycine ligase (EC 6.3.4.13). Genes: purD (PSAL_002410, A0A418SEX0)
  5-phospho-beta-D-ribosylamine + glycine + ATP = N(1)-(5-phospho-beta-D-ribosyl)glycinamide + ADP + phosphate + H(+) [RHEA:17453]

Sub-pathway: N(2)-formyl-N(1)-(5-phospho-D-ribosyl)glycinamide from N(1)-(5-phospho-D-ribosyl)glycinamide (10-formyl THF route)
Step 1 of 1: phosphoribosylglycinamide formyltransferase 1 (EC 2.1.2.2). Genes: purN (PSAL_008890, A0A418SE85)
  N(1)-(5-phospho-beta-D-ribosyl)glycinamide + (6R)-10-formyltetrahydrofolate = N(2)-formyl-N(1)-(5-phospho-beta-D-ribosyl)glycinamide + (6S)-5,6,7,8-tetrahydrofolate + H(+) [RHEA:15053]

Sub-pathway: 5-amino-1-(5-phospho-D-ribosyl)imidazole from N(2)-formyl-N(1)-(5-phospho-D-ribosyl)glycinamide
Step 1 of 2: phosphoribosylformylglycinamidine synthase (EC 6.3.5.3). Genes: purS (PSAL_009030, A0A418SEE7), purL (PSAL_010920, A0A418SFI7)
  N(2)-formyl-N(1)-(5-phospho-beta-D-ribosyl)glycinamide + L-glutamine + ATP + H2O = 2-formamido-N(1)-(5-O-phospho-beta-D-ribosyl)acetamidine + L-glutamate + ADP + phosphate + H(+) [RHEA:17129]
Step 1 of 2: phosphoribosylformylglycinamidine synthase (EC 6.3.5.3); glutaminase (EC 3.5.1.2). Genes: purQ (PSAL_009040, A0A418SEL2)
  N(2)-formyl-N(1)-(5-phospho-beta-D-ribosyl)glycinamide + L-glutamine + ATP + H2O = 2-formamido-N(1)-(5-O-phospho-beta-D-ribosyl)acetamidine + L-glutamate + ADP + phosphate + H(+) [RHEA:17129]
  L-glutamine + H2O = L-glutamate + NH4(+) [RHEA:15889]
Step 2 of 2: phosphoribosylformylglycinamidine cyclo-ligase (EC 6.3.3.1). Genes: purM (PSAL_008880, A0A418SE82)
  2-formamido-N(1)-(5-O-phospho-beta-D-ribosyl)acetamidine + ATP = 5-amino-1-(5-phospho-beta-D-ribosyl)imidazole + ADP + phosphate + H(+) [RHEA:23032]

Sub-pathway: 5-amino-1-(5-phospho-D-ribosyl)imidazole-4-carboxylate from 5-amino-1-(5-phospho-D-ribosyl)imidazole (N5-CAIR route)
Step 1 of 2: 5-(carboxyamino)imidazole ribonucleotide synthase (EC 6.3.4.18). Genes: purK (PSAL_033960, A0A418SI22)
  5-amino-1-(5-phospho-beta-D-ribosyl)imidazole + hydrogencarbonate + ATP = 5-carboxyamino-1-(5-phospho-D-ribosyl)imidazole + ADP + phosphate + 2 H(+) [RHEA:19317]
Step 2 of 2: 5-(carboxyamino)imidazole ribonucleotide mutase (EC 5.4.99.18). Genes: purE (PSAL_033970, A0A418SIA5)
  5-carboxyamino-1-(5-phospho-D-ribosyl)imidazole + H(+) = 5-amino-1-(5-phospho-D-ribosyl)imidazole-4-carboxylate [RHEA:13193]

Sub-pathway: 5-amino-1-(5-phospho-D-ribosyl)imidazole-4-carboxamide from 5-amino-1-(5-phospho-D-ribosyl)imidazole-4-carboxylate
Step 1 of 2: phosphoribosylaminoimidazolesuccinocarboxamide synthase (EC 6.3.2.6). Genes: purC (PSAL_009020, A0A418SEE2)
  5-amino-1-(5-phospho-D-ribosyl)imidazole-4-carboxylate + L-aspartate + ATP = (2S)-2-[5-amino-1-(5-phospho-beta-D-ribosyl)imidazole-4-carboxamido]succinate + ADP + phosphate + 2 H(+) [RHEA:22628]
Step 2 of 2: adenylosuccinate lyase (EC 4.3.2.2). Genes: purB (PSAL_011890, A0A418SC31)
  (2S)-2-[5-amino-1-(5-phospho-beta-D-ribosyl)imidazole-4-carboxamido]succinate = 5-amino-1-(5-phospho-beta-D-ribosyl)imidazole-4-carboxamide + fumarate [RHEA:23920]
  N(6)-(1,2-dicarboxyethyl)-AMP = fumarate + AMP [RHEA:16853]

Sub-pathway: formate from 10-formyl-5,6,7,8-tetrahydrofolate
Step 1 of 1: formyltetrahydrofolate deformylase (EC 3.5.1.10). Genes: purU (PSAL_026100, A0A418SB67)
  (6R)-10-formyltetrahydrofolate + H2O = (6S)-5,6,7,8-tetrahydrofolate + formate + H(+) [RHEA:19833]
